Organism: Vreelandella populi. Proteins placed by automatic annotation (unreviewed entries).

Sub-pathway: glutathione from L-cysteine and L-glutamate
Step 1 of 2: glutamate--cysteine ligase (EC 6.3.2.2). Genes: gshA (ELY37_08650, A0A3S0YYL4)
  L-cysteine + L-glutamate + ATP = gamma-L-glutamyl-L-cysteine + ADP + phosphate + H(+) [RHEA:13285]
Step 2 of 2: glutathione synthase (EC 6.3.2.3). Genes: gshB (ELY37_07075, A0A3S0ZFZ8)
  gamma-L-glutamyl-L-cysteine + glycine + ATP = glutathione + ADP + phosphate + H(+) [RHEA:13557]

Pathway: glutathione biosynthesis (sulfur metabolism) in Vreelandella populi.
